Organism: Verticillium dahliae VdLs.17. Proteins placed by automatic annotation (unreviewed entries).

Other members. Genes: VDAG_01394 (G2WUC1), VDAG_06696 (G2X964), VDAG_07753 (G2XC71)

Pathway: oxidative phosphorylation (energy metabolism) in Verticillium dahliae VdLs.17.
